Sphingolipid metabolism in unclassified Christensenellaceae-Catabacteriaceae (metagenomic species pangenome msp_0622)
Subsystem of Gut microbiome atlas model msp_0622, a genome-scale metabolic model of unclassified Christensenellaceae-Catabacteriaceae (metagenomic species pangenome msp_0622). It holds 4 reactions.
The model file names no subsystems; reactions are grouped by the subsystem or pathway that their identifiers have in BiGG, VMH, KEGG or MetaCyc, so a group may be only a fragment of its pathway.

1. Sphingomyelin cholinephosphohydrolase (rxn01844), EC 3.1.4.12
   H2O + Sphingomyelin → Ceramide + Phosphocholine  (cytosol)

2. beta-D-Galactosyl-1,4-beta-D-glucosylceramide galactohydrolase (rxn02409), EC 3.2.1.23
   H2O + LacCer → beta D-Galactose + Glucocerebroside  (cytosol)

3. beta-D-Galactosyl-1,4-beta-D-glucosylceramide galactohydrolase (rxn11567), EC 3.2.1.23
   H2O + LacCer → Galactose + Glucocerebroside  (cytosol)

4. Digalactosylceramide galactohydrolase (rxn11587), EC 3.2.1.22
   H2O + Digalactosylceramide → Galactose + Cerebroside  (cytosol)